Inorganic Ion Transport and Metabolism in Methanosarcina sp. WWM596
Subsystem of KBase model GCF_000969965.1, a genome-scale metabolic model of Methanosarcina sp. WWM596. It holds 7 reactions and 10 genes.
The model file names no subsystems; reactions are grouped by the subsystem or pathway that their identifiers have in BiGG, VMH, KEGG or MetaCyc, so a group may be only a fragment of its pathway.

1. Cadmium-translocating P-type ATPase, EC 3.6.3.3, 3.6.3.46, 3.A.3.-.-
   H2O [cytosol] + ATP [cytosol] + Cd2+ [cytosol] => ADP [cytosol] + Phosphate [cytosol] + H+ [cytosol] + Cd2+ [extracellular space]
   Genes: MSWHS_RS10285 and MSWHS_RS14990

2. iron (II) transport via ABC system
   H2O [cytosol] + ATP [cytosol] + Fe2+ [extracellular space] => ADP [cytosol] + Phosphate [cytosol] + H+ [cytosol] + Fe2+ [cytosol]
   Genes: feoB and feoB

3. phosphate-transporting ATPase, EC 3.6.3.27, 3.A.1.7.-, 7.3.2.1
   H2O [cytosol] + ATP [cytosol] + Phosphate [extracellular space] <=> ADP [cytosol] + 2 Phosphate [cytosol] + H+ [cytosol]
   Genes: MSWHS_RS13410 and pstA and pstC and pstB

4. zinc transport via ABC system, EC 3.A.1.15.-, 7.2.2.s
   H2O [cytosol] + ATP [cytosol] + Zn2+ [extracellular space] => ADP [cytosol] + Phosphate [cytosol] + Zn2+ [cytosol] + H+ [cytosol]
   Genes: MSWHS_RS18130 and MSWHS_RS18120 and MSWHS_RS18125

5. ATP phosphohydrolase (ferric-ion-transporting), EC 3.6.3.30, 7.2.2.e
   H2O [cytosol] + ATP [cytosol] + fe3 [extracellular space] => ADP [cytosol] + Phosphate [cytosol] + H+ [cytosol] + fe3 [cytosol]

6. Mercury (Hg+2) ABC transporter
   H2O [cytosol] + ATP [cytosol] + Hg2+ [cytosol] => ADP [cytosol] + Phosphate [cytosol] + H+ [cytosol] + Hg2+ [extracellular space]
   Genes: MSWHS_RS10285 and MSWHS_RS14990

7. Hydrogen sulfide oxidation
   Sulfate + H+ => 2 O2 + H2S  (cytosol)